One subsystem of phaeogem Fistulifera solaris, a genome-scale metabolic model of Fistulifera solaris: 25 reactions and 31 genes.

1. acetoacetyl-[acyl-carrier protein] reductase
   an acetoacetyl-[acp] + NADPH + H+ => a (3R)-3-hydroxybutanoyl-[acp] + NADP+  (cytosol)
   Genes: (FisN_5Lh186 and FisN_5Hh186) or (FisN_28Hh015) or (FisN_16Lh200 and FisN_16Hh200) or (FisN_14Hh092 and FisN_14Lh092) or (FisN_18Lh113 and FisN_28Hh015 and FisN_18Hh113) or (FisN_18Hh060 and FisN_18Lh060) or (FisN_15Lh099 and FisN_15Hh099) or (FisN_25Hh091 and FisN_25Lh091)

2. (3R)-3-hydroxybutanoyl-[acyl-carrier-protein] hydratase
   a (3R)-3-hydroxybutanoyl-[acp] => H2O + a (2E)-but-2-enoyl-[acp]  (cytosol)
   Genes: FisN_2Lh227 and FisN_2Hh227

3. crotonyl-[acyl-carrier protein] reductase (NADP)
   a (2E)-but-2-enoyl-[acp] + NADPH + H+ => a butanoyl-[acp] + NADP+  (cytosol)
   Genes: (FisN_1Hu384 and FisN_1Hu383) or (FisN_4Hh108 and FisN_4Lh108)

4. 3-oxoacyl-[acyl-carrier-protein] synthase I
   a butanoyl-[acp] + malonyl-CoA + H+ => CO2 + CoA + a 3-oxohexanoyl-[acp]  (cytosol)
   Genes: (FisN_21Hh055 and FisN_21Lh055) or (FisN_2Lh489 and FisN_2Hh489) or (FisN_17Lh243 and FisN_17Hh243) or (FisN_17Lh241 and FisN_17Hh241)

5. 3-hydroxyhexanoyl-[acyl-carrier protein] reductase
   a 3-oxohexanoyl-[acp] + NADPH + H+ => a (3R)-3-hydroxyhexanoyl-[acp] + NADP+  (cytosol)
   Genes: (FisN_15Lh099 and FisN_15Hh099) or (FisN_16Lh200 and FisN_16Hh200) or (FisN_14Hh092 and FisN_14Lh092) or (FisN_28Hh015) or (FisN_25Hh091 and FisN_25Lh091) or (FisN_5Lh186 and FisN_5Hh186) or (FisN_18Lh113 and FisN_28Hh015 and FisN_18Hh113) or (FisN_18Hh060 and FisN_18Lh060)

6. 3-hydroxyacyl-[acyl-carrier-protein] dehydratase
   a (3R)-3-hydroxyhexanoyl-[acp] => a (2E)-hex-2-enoyl-[acp] + H2O  (cytosol)
   Genes: FisN_2Lh227 and FisN_2Hh227

7. trans hex-2-enoyl-[acp] reductase
   a (2E)-hex-2-enoyl-[acp] + NADPH + H+ => a hexanoyl-[acp] + NADP+  (cytosol)
   Genes: (FisN_1Hu384 and FisN_1Hu383) or (FisN_4Hh108 and FisN_4Lh108)

8. 3-oxoacyl-[acyl-carrier-protein] synthase I
   a hexanoyl-[acp] + malonyl-CoA + H+ => CO2 + CoA + a 3-oxooctanoyl-[acp]  (cytosol)
   Genes: (FisN_21Hh055 and FisN_21Lh055) or (FisN_17Lh243 and FisN_17Hh243) or (FisN_17Lh241 and FisN_17Hh241) or (FisN_2Lh489 and FisN_2Hh489)

9. 3-oxo-octanoyl-[acyl-carrier protein] reductase
   a 3-oxooctanoyl-[acp] + NADPH + H+ => a (3R)-3-hydroxyoctanoyl-[acp] + NADP+  (cytosol)
   Genes: (FisN_14Hh092 and FisN_14Lh092) or (FisN_16Lh200 and FisN_16Hh200) or (FisN_5Lh186 and FisN_5Hh186) or (FisN_15Lh099 and FisN_15Hh099) or (FisN_28Hh015) or (FisN_25Hh091 and FisN_25Lh091) or (FisN_18Lh113 and FisN_28Hh015 and FisN_18Hh113) or (FisN_18Hh060 and FisN_18Lh060)

10. 3-hydroxyacyl-[acyl-carrier-protein] dehydratase
   a (3R)-3-hydroxyoctanoyl-[acp] => a (2E)-oct-2-enoyl-[acp] + H2O  (cytosol)
   Genes: FisN_2Lh227 and FisN_2Hh227

11. trans oct-2-enoyl-[acyl-carrier protein] reductase
   a (2E)-oct-2-enoyl-[acp] + NADPH + H+ => an octanoyl-[acp] + NADP+  (cytosol)
   Genes: (FisN_1Hu384 and FisN_1Hu383) or (FisN_4Hh108 and FisN_4Lh108)

12. 3-oxoacyl-[acyl-carrier-protein] synthase I
   an octanoyl-[acp] + malonyl-CoA + H+ => a 3-oxodecanoyl-[acp] + CO2 + CoA  (cytosol)
   Genes: (FisN_21Hh055 and FisN_21Lh055) or (FisN_2Lh489 and FisN_2Hh489) or (FisN_17Lh243 and FisN_17Hh243) or (FisN_17Lh241 and FisN_17Hh241)

13. 3-oxo-decanoyl-[acyl-carrier protein] reductase
   a 3-oxodecanoyl-[acp] + NADPH + H+ => a (3R)-3-hydroxydecanoyl-[acp] + NADP+  (cytosol)
   Genes: (FisN_5Lh186 and FisN_5Hh186) or (FisN_28Hh015) or (FisN_16Lh200 and FisN_16Hh200) or (FisN_14Hh092 and FisN_14Lh092) or (FisN_18Lh113 and FisN_28Hh015 and FisN_18Hh113) or (FisN_18Hh060 and FisN_18Lh060) or (FisN_15Lh099 and FisN_15Hh099) or (FisN_25Hh091 and FisN_25Lh091)

14. 3-hydroxyacyl-[acyl-carrier-protein] dehydratase
   a (3R)-3-hydroxydecanoyl-[acp] => a (2E)-dec-2-enoyl-[acp] + H2O  (cytosol)
   Genes: FisN_2Lh227 and FisN_2Hh227

15. trans-Δ2-decenoyl-[acp]reductase
   a (2E)-dec-2-enoyl-[acp] + NADPH + H+ => a decanoyl-[acp] + NADP+  (cytosol)
   Genes: (FisN_4Hh108 and FisN_4Lh108) or (FisN_1Hu384 and FisN_1Hu383)

16. 3-oxoacyl-[acyl-carrier-protein] synthase I
   a decanoyl-[acp] + malonyl-CoA + H+ => a 3-oxododecanoyl-[acp] + CO2 + CoA  (cytosol)
   Genes: (FisN_21Hh055 and FisN_21Lh055) or (FisN_17Lh241 and FisN_17Hh241) or (FisN_2Lh489 and FisN_2Hh489) or (FisN_17Lh243 and FisN_17Hh243)

17. 3-oxo-dodecanoyl-[acyl-carrier protein] reductase
   a 3-oxododecanoyl-[acp] + NADPH + H+ => a (3R)-3-hydroxydodecanoyl-[acp] + NADP+  (cytosol)
   Genes: (FisN_14Hh092 and FisN_14Lh092) or (FisN_16Lh200 and FisN_16Hh200) or (FisN_28Hh015) or (FisN_15Lh099 and FisN_15Hh099) or (FisN_25Hh091 and FisN_25Lh091) or (FisN_5Lh186 and FisN_5Hh186) or (FisN_18Lh113 and FisN_28Hh015 and FisN_18Hh113) or (FisN_18Hh060 and FisN_18Lh060)

18. 3-hydroxyacyl-[acyl-carrier-protein] dehydratase
   a (3R)-3-hydroxydodecanoyl-[acp] => a (2E)-dodec-2-enoyl-[acp] + H2O  (cytosol)
   Genes: FisN_2Lh227 and FisN_2Hh227

19. trans dodec-2-enoyl-[acyl-carrier protein] reductase
   a (2E)-dodec-2-enoyl-[acp] + NADPH + H+ => a dodecanoyl-[acp] + NADP+  (cytosol)
   Genes: (FisN_4Hh108 and FisN_4Lh108) or (FisN_1Hu384 and FisN_1Hu383)

20. Dodecanoyl-[acyl-carrier-protein] hydrolase
   a dodecanoyl-[acp] + H2O => a soluble [acyl-carrier protein] + laurate + H+  (cytosol)
   Genes: FisN_19Hh184 and FisN_19Lh184

21. 3-oxoacyl-[acyl-carrier-protein] synthase I
   a dodecanoyl-[acp] + malonyl-CoA + H+ => a 3-oxotetradecanoyl-[acp] + CO2 + CoA  (cytosol)
   Genes: (FisN_21Hh055 and FisN_21Lh055) or (FisN_2Lh489 and FisN_2Hh489) or (FisN_17Lh243 and FisN_17Hh243) or (FisN_17Lh241 and FisN_17Hh241)

22. 3-oxo-meristoyl-[acyl-carrier protein] reductase
   a 3-oxotetradecanoyl-[acp] + NADPH + H+ => a (3R)-3-hydroxytetradecanoyl-[acp] + NADP+  (cytosol)
   Genes: (FisN_5Lh186 and FisN_5Hh186) or (FisN_28Hh015) or (FisN_16Lh200 and FisN_16Hh200) or (FisN_14Hh092 and FisN_14Lh092) or (FisN_18Lh113 and FisN_28Hh015 and FisN_18Hh113) or (FisN_18Hh060 and FisN_18Lh060) or (FisN_15Lh099 and FisN_15Hh099) or (FisN_25Hh091 and FisN_25Lh091)

23. 3-hydroxyacyl-[acyl-carrier-protein] dehydratase
   a (3R)-3-hydroxytetradecanoyl-[acp] => a (2E)-tetradec-2-enoyl-[acp] + H2O  (cytosol)
   Genes: FisN_2Lh227 and FisN_2Hh227

24. trans tetradec-2-enoyl-[acyl-carrier-protein] reductase
   a (2E)-tetradec-2-enoyl-[acp] + NADPH + H+ => a myristoyl-[acp] + NADP+  (cytosol)
   Genes: (FisN_1Hu384 and FisN_1Hu383) or (FisN_4Hh108 and FisN_4Lh108)

25. myristoyl-ACP hydrolase activity
   a myristoyl-[acp] + H2O => a soluble [acyl-carrier protein] + tetradecanoate + H+  (cytosol)
   Genes: FisN_19Hh184 and FisN_19Lh184

Subsystem: tetradecanoate biosynthesis (mitochondria)